Fatty acid beta-oxidation in Psychrobacillus vulpis

Class: Lipid metabolism. Proteins placed by automatic annotation (unreviewed entries).

Member: 3-hydroxyacyl-CoA dehydrogenase (EC 1.1.1.35). Genes: FG384_18200 (A0A544TIS0)
  a (3S)-3-hydroxyacyl-CoA + NAD(+) = a 3-oxoacyl-CoA + NADH + H(+) [RHEA:22432]
